# Protein biosynthesis > organelle machinery > mitochondrial ribosome > small ribosomal subunit proteome > component mtRPS16

Organism: Medicago truncatula
Source: MapMan bin assignment (PLAZA 5.0)

Genes assigned to this bin (3):
- Medtr2g039750
- Medtr1g076310
- Medtr5g014070

Identifier: 17.7.1.2.14
Parent bin: Protein biosynthesis > organelle machinery > mitochondrial ribosome > small ribosomal subunit proteome
